Organism: Amborella trichopoda
Source: MapMan bin assignment (PLAZA 5.0)

Genes assigned to this bin (2):
- ATR0585G044
- ATR0749G054

MapMan bin: Cellular respiration > pyruvate oxidation > mitochondrial pyruvate dehydrogenase complex > dihydrolipoamide dehydrogenase component E3
Identifier: 2.2.1.3
Parent bin: Cellular respiration > pyruvate oxidation > mitochondrial pyruvate dehydrogenase complex
